Erythritol degradation in Altererythrobacter lutimaris

Class: Carbohydrate metabolism. Proteins placed by automatic annotation (unreviewed entries).

Member: L-erythrulose-1-phosphate isomerase (EC 5.3.1.33). Genes: tpiA (HUO12_03615, A0A850HAI6)
  L-erythrulose 1-phosphate = D-erythrulose 4-phosphate [RHEA:49588]
